Organism: Exophiala oligosperma. Proteins placed by automatic annotation (unreviewed entries).

Sub-pathway: UMP from uridine
Step 1 of 1: uridine/cytidine kinase (EC 2.7.1.48). Genes: PV06_07312 (A0A0D2DX74)
  cytidine + ATP = CMP + ADP + H(+) [RHEA:24674]
  uridine + ATP = UMP + ADP + H(+) [RHEA:16825]

Pathway: UMP biosynthesis via salvage pathway (pyrimidine metabolism) in Exophiala oligosperma.
